Organism: Flavobacterium salmonis. Proteins placed by automatic annotation (unreviewed entries).

Member: starch synthase (EC 2.4.1.21). Genes: glgA (FLAT13_03249, A0A6V6Z3W8)
  [(1->4)-alpha-D-glucosyl](n) + ADP-alpha-D-glucose = [(1->4)-alpha-D-glucosyl](n+1) + ADP + H(+) [RHEA:18189]
Other members. Genes: glgB (FLAT13_03247, A0A6V6Z5T8)

Pathway: glycogen biosynthesis (glycan biosynthesis) in Flavobacterium salmonis.
